L-phenylalanine degradation in Zobellia galactanivorans

Class: Amino-acid degradation. Proteins placed by automatic annotation (unreviewed entries).

Other members. Genes: fahA (zobellia_4743, G0L4S7)
